EMBL GEMs Jiangella muralis DSM 45357: Central Metabolism
Organism: Jiangella muralis DSM 45357
7 reactions and 9 genes.
The model file names no subsystems; reactions are grouped by the subsystem or pathway that their identifiers have in BiGG, VMH, KEGG or MetaCyc, so a group may be only a fragment of its pathway.

1. Glycerol-3-phosphate dehydrogenase (FAD) (G3PD), EC 1.1.99.5
   Flavin adenine dinucleotide oxidized + Glycerol 3-phosphate → Dihydroxyacetone phosphate + Flavin adenine dinucleotide reduced  (cytosol)
   Genes: WP_053207653.1

2. Gamma-hydroxybutyrate dehydrogenase (NADPH) (GHBDHy), EC 1.1.1.-, 1.1.1.
   H+ + Nicotinamide adenine dinucleotide phosphate - reduced + Succinic semialdehyde ⇌ Gamma-hydroxybutyrate + Nicotinamide adenine dinucleotide phosphate  (cytosol)
   Genes: WP_053207554.1

3. Isobutyryl-CoA mutase (IBTMr), EC 5.4.99.13
   Butanoyl-CoA ⇌ Isobutyryl-CoA  (cytosol)
   Genes: WP_053207034.1 and WP_053207119.1

4. Inositol 2-dehydrogenase (INS2D), EC 1.1.1.18
   Myo-Inositol + Nicotinamide adenine dinucleotide → H+ + Nicotinamide adenine dinucleotide - reduced + 2-Inosose  (cytosol)
   Genes: WP_053205636.1 or WP_053205650.1 or WP_053207149.1

5. 3-oxoacid CoA-transferase (Succinyl-CoA: acetoacetate) (OCOAT1), EC 2.8.3.5
   Acetoacetate + Succinyl-CoA → Acetoacetyl-CoA + Succinate  (cytosol)
   Genes: WP_053207217.1

6. Fumarate reductase / succinate dehydrogenase (irreversible) (periplasmic, membrane potential dissipating) (FRD2rpp)
   Menaquinone 8 [cytosol] + Succinate [cytosol] + 2 H+ [periplasm] → Fumarate [cytosol] + 2 H+ [cytosol] + Menaquinol 8 [cytosol]

7. Pyruvate,phosphate dikinase. (PPDK), EC 2.7.9.1
   ATP + Phosphate + Pyruvate → AMP + H+ + Phosphoenolpyruvate + Diphosphate  (cytosol)
   Genes: WP_053205761.1